MapMan bin: Protein homeostasis > ubiquitin-proteasome system > ubiquitin-fold protein conjugation > ubiquitin conjugation (ubiquitylation) > ubiquitin-ligase E3 activities > U-Box E3 ligase activities
Species: Allium sativum
Database: MapMan bin assignment (PLAZA 5.0)
Identifier: 19.2.2.1.4.2
Parent bin: Protein homeostasis > ubiquitin-proteasome system > ubiquitin-fold protein conjugation > ubiquitin conjugation (ubiquitylation) > ubiquitin-ligase E3 activities
Child terms with annotated genes: Protein homeostasis > ubiquitin-proteasome system > ubiquitin-fold protein conjugation > ubiquitin conjugation (ubiquitylation) > ubiquitin-ligase E3 activities > U-Box E3 ligase activities > group-II ligase (22); Protein homeostasis > ubiquitin-proteasome system > ubiquitin-fold protein conjugation > ubiquitin conjugation (ubiquitylation) > ubiquitin-ligase E3 activities > U-Box E3 ligase activities > group-III ligase (24); Protein homeostasis > ubiquitin-proteasome system > ubiquitin-fold protein conjugation > ubiquitin conjugation (ubiquitylation) > ubiquitin-ligase E3 activities > U-Box E3 ligase activities > bifunctional co-chaperone and E3 ubiquitin ligase (CHIP) (1)

Protein homeostasis > ubiquitin-proteasome system > ubiquitin-fold protein conjugation > ubiquitin conjugation (ubiquitylation) > ubiquitin-ligase E3 activities > U-Box E3 ligase activities > group-II ligase (22):
Asa5G02658 Asa8G02991 Asa6G02500 Asa7G05525 Asa7G03571 Asa4G02298 Asa5G05334 Asa4G02783 Asa2G02945 Asa1G00448 Asa5G01458 Asa2G03913 Asa3G04829 Asa6G07015 Asa6G01927 Asa3G04752 Asa8G04790 Asa5G01530 Asa2G06722 Asa0G05446 Asa6G01984 Asa6G01484

Protein homeostasis > ubiquitin-proteasome system > ubiquitin-fold protein conjugation > ubiquitin conjugation (ubiquitylation) > ubiquitin-ligase E3 activities > U-Box E3 ligase activities > group-III ligase (24):
- Asa0G04021
- Asa2G00171
- Asa2G02335
- Asa2G04703
- Asa2G06060
- Asa4G02947
- Asa4G02951
- Asa4G03350
- Asa4G03357
- Asa4G03358
- Asa4G03359
- Asa4G03360
- Asa4G03361
- Asa4G03363
- Asa4G03364
- Asa4G03365
- Asa4G03367
- Asa5G01343
- Asa5G01344
- Asa5G01345
- Asa5G01348
- Asa6G01129
- Asa7G02406
- Asa8G04617

Protein homeostasis > ubiquitin-proteasome system > ubiquitin-fold protein conjugation > ubiquitin conjugation (ubiquitylation) > ubiquitin-ligase E3 activities > U-Box E3 ligase activities > bifunctional co-chaperone and E3 ubiquitin ligase (CHIP) (1):
- Asa5G04667
